Fatty acid biosynthesis in Caloramator mitchellensis

Class: Lipid metabolism. Proteins placed by automatic annotation (unreviewed entries).

Member: beta-ketoacyl-[acyl-carrier-protein] synthase III (EC 2.3.1.180); branched-chain beta-ketoacyl-[acyl-carrier-protein] synthase (EC 2.3.1.300). Genes: fabH (ABG79_00029, A0A0R3JWG1)
  malonyl-[ACP] + acetyl-CoA + H(+) = 3-oxobutanoyl-[ACP] + CO2 + CoA [RHEA:12080]
  2-methylpropanoyl-CoA + malonyl-[ACP] + H(+) = 4-methyl-3-oxopentanoyl-[ACP] + CO2 + CoA [RHEA:42268]
  3-methylbutanoyl-CoA + malonyl-[ACP] + H(+) = 5-methyl-3-oxohexanoyl-[ACP] + CO2 + CoA [RHEA:42272]
  (2S)-2-methylbutanoyl-CoA + malonyl-[ACP] + H(+) = (4S)-4-methyl-3-oxohexanoyl-[ACP] + CO2 + CoA [RHEA:42276]
Member: 3-oxoacyl-[acyl-carrier-protein] reductase (EC 1.1.1.100). Genes: fabG (ABG79_00033, A0A0R3K3F6)
  a (3R)-hydroxyacyl-[ACP] + NADP(+) = a 3-oxoacyl-[ACP] + NADPH + H(+) [RHEA:17397]
Member: beta-ketoacyl-[acyl-carrier-protein] synthase I (EC 2.3.1.41); beta-ketoacyl-[acyl-carrier-protein] synthase II (EC 2.3.1.179). Genes: fabF (ABG79_00034, A0A0R3K009)
  a fatty acyl-[ACP] + malonyl-[ACP] + H(+) = a 3-oxoacyl-[ACP] + holo-[ACP] + CO2 [RHEA:22836]
  (9Z)-hexadecenoyl-[ACP] + malonyl-[ACP] + H(+) = 3-oxo-(11Z)-octadecenoyl-[ACP] + holo-[ACP] + CO2 [RHEA:55040]
Other members. Genes: acpP (ABG79_01140, A0A0R3JTS7), acpA (ABG79_00030, A0A0R3JWD3), accB (ABG79_00035, A0A0R3K2S5)
